Hexose metabolism in Spirosoma endbachense

Class: Carbohydrate metabolism. Proteins placed by automatic annotation (unreviewed entries).

Member: aldose 1-epimerase (EC 5.1.3.3). Genes: GJR95_04790 (A0A6P1VRY1), GJR95_41295 (A0A6P1WBD1)
  alpha-D-glucose = beta-D-glucose [RHEA:10264]
